Neuroactive ligand-receptor interaction - Hyalella azteca
KEGG pathway hazt04080
Organism: Hyalella azteca (Eukaryotes > Animals > other Arthropods > Crustaceans)
Derived from the reference map by orthology, which does not show that the pathway is active here.
Class: Environmental Information Processing > Signaling molecules and interaction

## Interactions and regulation (reference wiring, genes placed by orthology)
- Acetylcholine activates mAChR-A.
- L-Adrenaline/L-Noradrenaline activates 108672663 [ADRA1B].
- Dopamine activates 108669157 [DRD1]/108681589 [DRD2]/108679072 [DRD1N].
- Calcitonin activates 108672066 [CALCR]/108667147 [CALCRL].
- N-Acetylaspartylglutamate activates Nmdar2 group (Nmdar2, 108668613 [GRIN1], 108675589 [GRIN1], 108666117 [GRIN2B]).
- 4-Aminobutanoate activates 108664425 [GABRA] group (108664425 [GABRA], 108664979 [GABRA], 108670860 [GABRB], 108673821 [GABRB], 108673822 [GABRB], 108673823 [GABRB], 108679382 [GABRB], 108683078 [GABRB], 125178186 [GABRB]).
- Acetylcholine activates 108665335 [CHRNA1] group (108665335 [CHRNA1], 108673261 [CHRNA7], 108673265 [CHRNA7], 108673258 [CHRNB1]).
- Serotonin activates 108674822 [HTR1] group (108674822 [HTR1], 5-HT2B, 5-HT2A, 108667447 [HTR7]).
- Histamine activates 108681975 [HRH1].
- L-Glutamate activates 108683079 [GRIA2] group (Nmdar2, 108683079 [GRIA2], 108675954 [GRIK4], 108667077 [GRID1], 108668613 [GRIN1], 108675589 [GRIN1], 108666117 [GRIN2B]).
- L-Aspartate activates 108683079 [GRIA2] group.
- L-Cysteate activates 108683079 [GRIA2] group.
- L-Homocysteic acid activates 108683079 [GRIA2] group.
- Melatonin activates 108677656 [MTNR1A].
- Glycine activates 108678427 [GLRA1] group (108678427 [GLRA1], 108678438 [GLRA1], 108672284 [GLRA2], 108682382 [GLRA2], 108668578 [GLRA3], 108672144 [GLRA3], 108675692 [GLRA3], 108670342 [GLRB]).
- beta-Alanine activates 108678427 [GLRA1] group.
- Taurine activates 108678427 [GLRA1] group.
- Bombesin activates 108675182 [BRS3]/108677140 [BRS3].
- Prostaglandin E2 activates 108677007 [PTGER4]/125178714 [PTGER4].
- L-Glutamate/L-Aspartate/L-Cysteate activates mGluR group (mGluR, 108682560 [GRM3], 108680921 [GRM5], 108682189 [GRM5], 108682190 [GRM5], 108680866 [GRM8]).
- Adenosine activates 108674052 [ADORA2A].
- 4-Aminobutanoate activates GABA-B-R2.
- Progesterone activates 108683232 [PGRMC1_2].
- Progesterone activates 108683232 [PGRMC1_2].

## Genes
- mAChR-A (108670032): muscarinic acetylcholine receptor DM1-like [K04131]
- 108672663: alpha-1A adrenergic receptor-like [K04136]
- 108669157: dopamine receptor 1 [K04144]
- 108681589: dopamine D2-like receptor [K04145]
- 108679072: dopamine receptor 2 [K04148]
- 108681975: 5-hydroxytryptamine receptor 1B [K04149]
- 108674822: LOW QUALITY PROTEIN: 5-hydroxytryptamine receptor 2A-like [K04153]
- 5-HT2B (108671959): uncharacterized protein LOC108671959 [K04157]
- 5-HT2A (108682803): 5-hydroxytryptamine receptor 2C [K04157]
- 108667447: 5-hydroxytryptamine receptor 1 [K04163]
- 108675182: neuropeptide CCHamide-1 receptor-like [K04170]
- 108677140: neuropeptide CCHamide-1 receptor [K04170]
- 108673917: cholecystokinin receptor type A-like [K04194]
- 108675004: pyrokinin-1 receptor [K05052]
- 108682882: uncharacterized protein LOC108682882 [K05052]
- 108668151: neuropeptide SIFamide receptor-like [K08375]
- 108681685: substance-K receptor [K08375]
- 108666673: cardioacceleratory peptide receptor [K08376]
- 108669515: RYamide receptor [K08378]
- 108672821: QRFP-like peptide receptor [K08378]
- 108675569: uncharacterized protein LOC108675569 [K04239]
- 108667822: QRFP-like peptide receptor [K04224]
- 108683332: tachykinin-like peptides receptor 99D [K04224]
- 108681825: vasopressin V1a receptor-like [K04226]
- 108665503: trypsin-1-like [K01312; EC 3.4.21.4]
- 108665725: trypsin-1 [K01312; EC 3.4.21.4]
- 108671043: trypsin-1-like [K01312; EC 3.4.21.4]
- 108671045: LOW QUALITY PROTEIN: trypsin-1-like [K01312; EC 3.4.21.4]
- 108671052: trypsin-1-like [K01312; EC 3.4.21.4]
- 108671053: trypsin-1-like [K01312; EC 3.4.21.4]
- 108671814: trypsin-1 [K01312; EC 3.4.21.4]
- 108675425: trypsin-1 [K01312; EC 3.4.21.4]
- 108676847: trypsin-1-like [K01312; EC 3.4.21.4]
- 108678741: trypsin [K01312; EC 3.4.21.4]
- 108680016: trypsin-1 [K01312; EC 3.4.21.4]
- 108680017: trypsin-1-like [K01312; EC 3.4.21.4]
- 108667174: lutropin-choriogonadotropic hormone receptor [K04248]
- 108682327: uncharacterized protein LOC108682327 [K04248]
- Gpa2 (108682862): uncharacterized protein LOC108682862 [K25483]
- 108677007: prostaglandin E2 receptor EP4 subtype [K04261]
- 125178714: prostaglandin E2 receptor EP4 subtype-like [K04261]
- 108674052: octopamine receptor beta-1R [K04266]
- 108667458: adipokinetic hormone/corazonin-related peptide receptor variant I [K04280]
- 108668870: adipokinetic hormone/corazonin-related peptide receptor variant I [K04280]
- 108668871: adipokinetic hormone/corazonin-related peptide receptor variant I-like [K04280]
- 108673491: adipokinetic hormone/corazonin-related peptide receptor variant I-like [K04280]
- 108675139: adipokinetic hormone/corazonin-related peptide receptor variant I-like [K04280]
- 108679809: LOW QUALITY PROTEIN: gonadotropin-releasing hormone receptor-like [K04280]
- 108679303: thyrotropin-releasing hormone receptor [K04282]
- 108677656: protein trapped in endoderm-1 [K04285]
- 108672066: calcitonin gene-related peptide type 1 receptor [K04576]
- 108667147: calcitonin gene-related peptide type 1 receptor-like [K04577]
- 108679284: PDF receptor-like [K04578]
- 108671831: parathyroid hormone/parathyroid hormone-related peptide receptor [K04585]
- 108670951: calcitonin receptor [K04588]
- 108678470: uncharacterized protein LOC108678470 [K04588]
- mGluR (108670555): metabotropic glutamate receptor [K04606]
- 108682560: LOW QUALITY PROTEIN: metabotropic glutamate receptor 3-like [K04606]
- 108680921: metabotropic glutamate receptor 5-like [K04604]
- 108682189: metabotropic glutamate receptor 1 [K04604]
- 108682190: metabotropic glutamate receptor 5 [K04604]
- 108680866: metabotropic glutamate receptor 8 [K04610]
- GABA-B-R1 (108675553): gamma-aminobutyric acid type
- GABA-B-R2 (108679805): uncharacterized protein LOC108679805 [K04615]
- 108668613: glutamate [NMDA] receptor subunit 1 [K05208]
- 108675589: glutamate [NMDA] receptor subunit 1 [K05208]
- 108666117: glutamate receptor ionotropic, NMDA 2B [K05210]
- Nmdar2 (108667076): glutamate receptor ionotropic, NMDA 2A-like [K05210]
- 108664425: gamma-aminobutyric acid receptor subunit alpha-5 [K05175]
- 108664979: gamma-aminobutyric acid receptor alpha-like [K05175]
- 108670860: uncharacterized protein LOC108670860 [K05181]
- 108673821: gamma-aminobutyric acid receptor subunit beta-like [K05181]
- 108673822: gamma-aminobutyric acid receptor subunit beta-like [K05181]
- 108673823: gamma-aminobutyric acid receptor subunit beta-like [K05181]
- 108679382: glutamate-gated chloride channel [K05181]
- 108683078: gamma-aminobutyric acid receptor subunit beta [K05181]
- 125178186: gamma-aminobutyric acid receptor subunit beta-like [K05181]
- 108665335: acetylcholine receptor subunit alpha-1-A-like [K04803]
- 108673261: neuronal acetylcholine receptor subunit alpha-4 isoform X1 [K04809]
- 108673265: neuronal acetylcholine receptor subunit alpha-7 [K04809]
- 108673258: neuronal acetylcholine receptor subunit alpha-5-like [K04812]
- 108683079: glutamate receptor 4 [K05198]
- 108675954: glutamate receptor U1 [K05204]
- 108667077: probable glutamate receptor [K05206]
- 108678427: glycine receptor subunit alphaZ1 isoform X1 [K05193]
- 108678438: glycine receptor subunit alpha-1 isoform X1 [K05193]
- 108672284: glycine receptor subunit alpha-2 [K05194]
- 108682382: glycine receptor subunit alpha-2 [K05194]
- 108668578: glycine receptor subunit alpha-2-like [K05195]
- 108672144: LOW QUALITY PROTEIN: gamma-aminobutyric acid receptor subunit theta [K05195]
- 108675692: glycine receptor subunit alphaZ1 [K05195]
- 108670342: uncharacterized protein LOC108670342 [K05196]
- 108683232: membrane-associated progesterone receptor component 1 [K17278]
- 108665604: probable glutamate receptor
- 108668902: glycine receptor subunit alpha-1
- 108673774: glutamate-gated chloride channel subunit beta
- 108675218: uncharacterized protein LOC108675218
